Base excision repair - Phytobacter ursingii
KEGG pathway kin03410
Organism: Phytobacter ursingii (Prokaryotes > Bacteria > Enterobacteria > Phytobacter)
Projected from a reference pathway through KEGG orthologs, so not all of it need apply to this organism.
Class: Genetic Information Processing > Replication and repair

Genes
- AB182_10610: endonuclease III [K10773; EC 3.2.2.-, 4.2.99.18]
- AB182_05630: uracil-DNA glycosylase [K03648; EC 3.2.2.27]
- AB182_03515: adenine glycosylase [K03575; EC 3.2.2.31]
- AB182_26050: formamidopyrimidine-DNA glycosylase [K10563; EC 3.2.2.23, 4.2.99.18]
- AB182_17645: endonuclease VIII [K05522; EC 3.2.2.-, 4.2.99.18]
- AB182_07755: 3-methyladenine DNA glycosylase [K01247; EC 3.2.2.21]
- AB182_26475: 3-methyladenine DNA glycosylase [K01246; EC 3.2.2.20]
- AB182_10025: hypothetical protein [K01142; EC 3.1.11.2]
- AB182_07425: endonuclease IV [K01151; EC 3.1.21.2]
- AB182_25010: DNA polymerase I [K02335; EC 2.7.7.7]
- AB182_03860: ssDNA exonuclease RecJ [K07462; EC 3.1.-.-]
- ligA (AB182_06345): NAD-dependent DNA ligase LigA [K01972; EC 6.5.1.2]
- ligB (AB182_25885): NAD-dependent DNA ligase LigB [K01972; EC 6.5.1.2]
